A KEGG organism pathway
Organism: Fulvitalea axinellae (Prokaryotes > Bacteria > Bacteroidota > Fulvitalea)
Derived from the reference map by orthology, which does not show that the pathway is active here.

Reaction sequence 1
1) L-Aspartate => 4-Phospho-L-aspartate. ATP + L-Aspartate <=> ADP + 4-Phospho-L-aspartate (R00480, EC 2.7.2.4). Catalysed by aspartate kinase: FUAX_01290, lysC (FUAX_10860); bifunctional aspartokinase / homoserine dehydrogenase 1: thrA (FUAX_38080).
2) 4-Phospho-L-aspartate => L-Aspartate 4-semialdehyde. L-Aspartate 4-semialdehyde + Orthophosphate + NADP+ <=> 4-Phospho-L-aspartate + NADPH + H+ (R02291, EC 1.2.1.11). Catalysed by aspartate-semialdehyde dehydrogenase: asd (FUAX_06380).
3) L-Aspartate 4-semialdehyde => (2S,4S)-4-Hydroxy-2,3,4,5-tetrahydrodipicolinate. L-Aspartate 4-semialdehyde + Pyruvate <=> (2S,4S)-4-Hydroxy-2,3,4,5-tetrahydrodipicolinate + H2O (R10147, EC 4.3.3.7). Catalysed by 4-hydroxy-tetrahydrodipicolinate synthase: dapA (FUAX_25210).
4) (2S,4S)-4-Hydroxy-2,3,4,5-tetrahydrodipicolinate => 2,3,4,5-Tetrahydrodipicolinate. 2,3,4,5-Tetrahydrodipicolinate + NAD+ + H2O <=> (2S,4S)-4-Hydroxy-2,3,4,5-tetrahydrodipicolinate + NADH + H+ (R04198, EC 1.17.1.8). Catalysed by 4-hydroxy-tetrahydrodipicolinate reductase: dapB (FUAX_16250). Alternatively: 2,3,4,5-Tetrahydrodipicolinate + NADP+ + H2O <=> (2S,4S)-4-Hydroxy-2,3,4,5-tetrahydrodipicolinate + NADPH + H+ (R04199, EC 1.17.1.8). Catalysed by 4-hydroxy-tetrahydrodipicolinate reductase: dapB.
5) 2,3,4,5-Tetrahydrodipicolinate <=> LL-2,6-Diaminoheptanedioate. LL-2,6-Diaminoheptanedioate + 2-Oxoglutarate <=> 2,3,4,5-Tetrahydrodipicolinate + L-Glutamate + H2O (R07613, EC 2.6.1.83). Catalysed by LL-diaminopimelate aminotransferase: FUAX_14920.
6) LL-2,6-Diaminoheptanedioate <=> meso-2,6-Diaminoheptanedioate (R02735, EC 5.1.1.7). Catalysed by diaminopimelate epimerase: dapF (FUAX_03580).
7) meso-2,6-Diaminoheptanedioate => L-Lysine. meso-2,6-Diaminoheptanedioate <=> L-Lysine + CO2 (R00451, EC 4.1.1.20). Catalysed by diaminopimelate decarboxylase: FUAX_01260, FUAX_43140.

Reaction sequence 2 (genes listed for only part of it)
1) L-Aspartate => 4-Phospho-L-aspartate. Reaction R00480 (FUAX_01290, lysC, thrA), as in step 1 of reaction sequence 1.
2) 4-Phospho-L-aspartate => L-Aspartate 4-semialdehyde. Reaction R02291 (asd), as in step 2 of reaction sequence 1.
3) L-Aspartate 4-semialdehyde => (2S,4S)-4-Hydroxy-2,3,4,5-tetrahydrodipicolinate. Reaction R10147 (dapA), as in step 3 of reaction sequence 1.
4) (2S,4S)-4-Hydroxy-2,3,4,5-tetrahydrodipicolinate => 2,3,4,5-Tetrahydrodipicolinate. Reaction R04198 (dapB), as in step 4 of reaction sequence 1. Alternatively: Reaction R04199 (dapB), as in step 4 of reaction sequence 1.
5) 2,3,4,5-Tetrahydrodipicolinate => N-Succinyl-2-L-amino-6-oxoheptanedioate. Succinyl-CoA + 2,3,4,5-Tetrahydrodipicolinate + H2O <=> CoA + N-Succinyl-2-L-amino-6-oxoheptanedioate (R04365, EC 2.3.1.117). Catalysed by 2,3,4,5-tetrahydropyridine-2,6-dicarboxylate N-succinyltransferase: dapD (FUAX_20300).
6) N-Succinyl-2-L-amino-6-oxoheptanedioate <=> N-Succinyl-LL-2,6-diaminoheptanedioate. N-Succinyl-LL-2,6-diaminoheptanedioate + 2-Oxoglutarate <=> N-Succinyl-2-L-amino-6-oxoheptanedioate + L-Glutamate (R04475, EC 2.6.1.17). Catalysed by acetylornithine/N-succinyldiaminopimelate aminotransferase: argD_2 (FUAX_38700).
7) N-Succinyl-LL-2,6-diaminoheptanedioate => LL-2,6-Diaminoheptanedioate. Reaction R02734. No gene is listed for this step.
8) LL-2,6-Diaminoheptanedioate <=> meso-2,6-Diaminoheptanedioate. Reaction R02735 (dapF), as in step 6 of reaction sequence 1.
9) meso-2,6-Diaminoheptanedioate => L-Lysine. Reaction R00451 (FUAX_01260, FUAX_43140), as in step 7 of reaction sequence 1.

Further reactions
  meso-2,6-Diaminoheptanedioate => UDP-N-acetylmuramoyl-L-alanyl-gamma-D-glutamyl-meso-2,6-diaminopimelate. ATP + UDP-N-acetylmuramoyl-L-alanyl-D-glutamate + meso-2,6-Diaminoheptanedioate <=> ADP + Orthophosphate + UDP-N-acetylmuramoyl-L-alanyl-gamma-D-glutamyl-meso-2,6-diaminopimelate (R02788, EC 6.3.2.13). Catalysed by UDP-N-acetylmuramoyl-L-alanyl-D-glutamate--2,6-diaminopimelate ligase: murE (FUAX_22220).
  UDP-N-acetylmuramoyl-L-alanyl-gamma-D-glutamyl-meso-2,6-diaminopimelate => UDP-N-acetylmuramoyl-L-alanyl-D-glutamyl-6-carboxy-L-lysyl-D-alanyl-D-alanine. ATP + UDP-N-acetylmuramoyl-L-alanyl-gamma-D-glutamyl-meso-2,6-diaminopimelate + D-Alanyl-D-alanine <=> ADP + Orthophosphate + UDP-N-acetylmuramoyl-L-alanyl-D-glutamyl-6-carboxy-L-lysyl-D-alanyl-D-alanine (R04617, EC 6.3.2.10). Catalysed by Alr-MurF fusion protein: FUAX_07710; UDP-N-acetylmuramoyl-tripeptide--D-alanyl-D-alanine ligase: murF (FUAX_24120).
  L-Homoserine <=> L-Aspartate 4-semialdehyde. L-Homoserine + NAD+ <=> L-Aspartate 4-semialdehyde + NADH + H+ (R01773, EC 1.1.1.3). Catalysed by bifunctional aspartokinase / homoserine dehydrogenase 1: thrA.
  L-Homoserine <=> L-Aspartate 4-semialdehyde. L-Homoserine + NADP+ <=> L-Aspartate 4-semialdehyde + NADPH + H+ (R01775, EC 1.1.1.3). Catalysed by bifunctional aspartokinase / homoserine dehydrogenase 1: thrA.

This pathway is Lysine biosynthesis - Fulvitalea axinellae.
KEGG pathway fax00300
Class: Metabolism > Amino acid metabolism

Modules complete in this genome
  Lysine biosynthesis, DAP aminotransferase pathway, aspartate => lysine (M00527)
